UMP biosynthesis via de novo pathway in Adlercreutzia mucosicola

Class: Pyrimidine metabolism. Proteins placed by automatic annotation (unreviewed entries).

Sub-pathway: (S)-dihydroorotate from bicarbonate
Step 2 of 3: aspartate carbamoyltransferase (EC 2.1.3.2). Genes: pyrB (GKZ27_00065, A0A6N8JLW1)
  carbamoyl phosphate + L-aspartate = N-carbamoyl-L-aspartate + phosphate + H(+) [RHEA:20013]
Step 3 of 3: dihydroorotase (EC 3.5.2.3). Genes: pyrC (GKZ27_00070, A0A6N8JLF0)
  (S)-dihydroorotate + H2O = N-carbamoyl-L-aspartate + H(+) [RHEA:24296]

Sub-pathway: UMP from orotate
Step 1 of 2: orotate phosphoribosyltransferase (EC 2.4.2.10). Genes: pyrE (GKZ27_07505, A0A6N8JQK0)
  orotidine 5'-phosphate + diphosphate = orotate + 5-phospho-alpha-D-ribose 1-diphosphate [RHEA:10380]
Step 2 of 2: orotidine-5'-phosphate decarboxylase (EC 4.1.1.23). Genes: pyrF (GKZ27_00115, A0A6N8JLI3)
  orotidine 5'-phosphate + H(+) = UMP + CO2 [RHEA:11596]

Not placed at a step:
Member. Genes: pyrD (GKZ27_00110, A0A6N8JJ34)
  (S)-dihydroorotate + A = orotate + AH2 [RHEA:18073]
Other members. Genes: pyrK (GKZ27_00105, A0A6N8JJS1)
